SAMSN1: predicted functional interactions
Reactome functional interaction network. Organism: Homo sapiens.

SAMSN1 has a predicted functional interaction (classifier score) with BTK (0.93), SASH3 (0.91).